Organism: Populus trichocarpa
Source: MapMan bin assignment (PLAZA 5.0)

Genes assigned to this bin (3):
- LOC7455525 (60S ribosomal protein L44)
- LOC7456311 (60S ribosomal protein L44)
- LOC7466878 (60S ribosomal protein L44)

MapMan bin: Protein biosynthesis > ribosome biogenesis > large ribosomal subunit (LSU) > LSU proteome > component RPL36a
Identifier: 17.1.2.1.38
Parent bin: Protein biosynthesis > ribosome biogenesis > large ribosomal subunit (LSU) > LSU proteome
